beta-Alanine metabolism - Azospira oryzae
KEGG pathway dsu00410
Organism: Azospira oryzae (Prokaryotes > Bacteria > Betaproteobacteria > Azospira)
Derived from the reference map by orthology, which does not show that the pathway is active here.
Class: Metabolism > Metabolism of other amino acids

Reactions:
Propanoyl-CoA <=> Propenoyl-CoA. Electron-transferring flavoprotein + Propanoyl-CoA <=> Reduced electron-transferring flavoprotein + Propenoyl-CoA (R04432, EC 1.3.8.1). Catalysed by butyryl-CoA dehydrogenase: Dsui_0977.
Propenoyl-CoA <=> 3-Hydroxypropionyl-CoA. 3-Hydroxypropionyl-CoA <=> Propenoyl-CoA + H2O (R03045, EC 4.2.1.17). Catalysed by enoyl-CoA hydratase: Dsui_1378; 3-hydroxyacyl-CoA dehydrogenase / enoyl-CoA hydratase / 3-hydroxybutyryl-CoA epimerase: Dsui_0323.
beta-Alanine => Pantothenate. ATP + (R)-Pantoate + beta-Alanine <=> AMP + Diphosphate + Pantothenate (R02473, EC 6.3.2.1). Catalysed by pantoate--beta-alanine ligase: Dsui_1470.
L-Aspartate => beta-Alanine. L-Aspartate <=> beta-Alanine + CO2 (R00489, EC 4.1.1.11). Catalysed by aspartate 1-decarboxylase: Dsui_1469.
Malonyl-CoA => Acetyl-CoA. Malonyl-CoA <=> Acetyl-CoA + CO2 (R00233, EC 4.1.1.9). Catalysed by malonyl-CoA decarboxylase: Dsui_1125.
3-Aminopropanal => beta-Alanine. 3-Aminopropanal + NAD+ + H2O <=> beta-Alanine + NADH + H+ (R00904, EC 1.2.1.3). Catalysed by aldehyde dehydrogenase (NAD+): Dsui_0105.
4-Aminobutyraldehyde => 4-Aminobutanoate. 4-Aminobutyraldehyde + NAD+ + H2O <=> 4-Aminobutanoate + NADH + H+ (R02549, EC 1.2.1.3). Catalysed by aldehyde dehydrogenase (NAD+): Dsui_0105.
